UMP biosynthesis via de novo pathway in Candidatus Competibacter denitrificans Run_A_D11

Class: Pyrimidine metabolism. Proteins placed by automatic annotation (unreviewed entries).

Sub-pathway: (S)-dihydroorotate from bicarbonate
Step 1 of 3: carbamoyl-phosphate synthase (glutamine-hydrolyzing) (EC 6.3.5.5); glutaminase (EC 3.5.1.2). Genes: carA (BN873_240040, W6M3C7)
  hydrogencarbonate + L-glutamine + 2 ATP + H2O = carbamoyl phosphate + L-glutamate + 2 ADP + phosphate + 2 H(+) [RHEA:18633]
  L-glutamine + H2O = L-glutamate + NH4(+) [RHEA:15889]
Step 1 of 3: carbamoyl-phosphate synthase (glutamine-hydrolyzing) (EC 6.3.5.5); carbamoyl-phosphate synthase (ammonia) (EC 6.3.4.16). Genes: carB (BN873_240039, W6M3A0)
  hydrogencarbonate + L-glutamine + 2 ATP + H2O = carbamoyl phosphate + L-glutamate + 2 ADP + phosphate + 2 H(+) [RHEA:18633]
  hydrogencarbonate + NH4(+) + 2 ATP = carbamoyl phosphate + 2 ADP + phosphate + 2 H(+) [RHEA:18029]
Step 2 of 3: aspartate carbamoyltransferase (EC 2.1.3.2). Genes: pyrB (BN873_300050, W6M735)
  carbamoyl phosphate + L-aspartate = N-carbamoyl-L-aspartate + phosphate + H(+) [RHEA:20013]
Step 3 of 3: dihydroorotase (EC 3.5.2.3). Genes: pyrC (BN873_210021, W6M7U7)
  (S)-dihydroorotate + H2O = N-carbamoyl-L-aspartate + H(+) [RHEA:24296]

Sub-pathway: orotate from (S)-dihydroorotate (quinone route)
Step 1 of 1: dihydroorotate dehydrogenase (quinone) (EC 1.3.5.2). Genes: pyrD (BN873_150323, W6M765)
  (S)-dihydroorotate + a quinone = orotate + a quinol [RHEA:30187]

Sub-pathway: UMP from orotate
Step 1 of 2: orotate phosphoribosyltransferase (EC 2.4.2.10). Genes: pyrE (BN873_160010, W6M265)
  orotidine 5'-phosphate + diphosphate = orotate + 5-phospho-alpha-D-ribose 1-diphosphate [RHEA:10380]
Step 2 of 2: orotidine-5'-phosphate decarboxylase (EC 4.1.1.23). Genes: pyrF (BN873_170014, W6MC02), pyrF (BN873_620003, W6ME00)
  orotidine 5'-phosphate + H(+) = UMP + CO2 [RHEA:11596]

Not placed at a step:
Other members. Genes: BN873_150049 (W6M1H8)
